Phosphatidylethanolamine biosynthesis in Mangrovibacter plantisponsor

Class: Phospholipid metabolism. Proteins placed by automatic annotation (unreviewed entries).

Sub-pathway: phosphatidylethanolamine from CDP-diacylglycerol
Step 2 of 2: phosphatidylserine decarboxylase (EC 4.1.1.65). Genes: psd (DES37_12230, A0A317PLR3)
  a 1,2-diacyl-sn-glycero-3-phospho-L-serine + H(+) = a 1,2-diacyl-sn-glycero-3-phosphoethanolamine + CO2 [RHEA:20828]
